Organism: Sphingobacterium puteale. Proteins placed by automatic annotation (unreviewed entries).

Sub-pathway: L-valine from pyruvate
Step 1 of 4: acetolactate synthase (EC 2.2.1.6). Genes: ilvB (D7322_01290, A0A420W401), ilvN (D7322_01295, A0A420W440)
  2 pyruvate + H(+) = (2S)-2-acetolactate + CO2 [RHEA:25249]
Step 2 of 4: ketol-acid reductoisomerase (NADP(+)) (EC 1.1.1.86); ketol-acid reductoisomerase [NAD(P)(+)] (EC 1.1.1.383). Genes: ilvC (D7322_01305, A0A420W476)
  (2R)-2,3-dihydroxy-3-methylbutanoate + NADP(+) = (2S)-2-acetolactate + NADPH + H(+) [RHEA:22068]
  (2R,3R)-2,3-dihydroxy-3-methylpentanoate + NADP(+) = (S)-2-ethyl-2-hydroxy-3-oxobutanoate + NADPH + H(+) [RHEA:13493]
Step 3 of 4: dihydroxy-acid dehydratase (EC 4.2.1.9). Genes: ilvD (D7322_13740, A0A420VXV4)
  (2R)-2,3-dihydroxy-3-methylbutanoate = 3-methyl-2-oxobutanoate + H2O [RHEA:24809]
  (2R,3R)-2,3-dihydroxy-3-methylpentanoate = (S)-3-methyl-2-oxopentanoate + H2O [RHEA:27694]
Step 3 of 4: dihydroxy-acid dehydratase (EC 4.2.1.9). Genes: ilvD (D7322_01285, A0A420W448)
  (2R,3R)-2,3-dihydroxy-3-methylpentanoate = (S)-3-methyl-2-oxopentanoate + H2O [RHEA:27694]
  (2R)-2,3-dihydroxy-3-methylbutanoate = 3-methyl-2-oxobutanoate + H2O [RHEA:24809]
Step 4 of 4: branched-chain-amino-acid transaminase (EC 2.6.1.42). Genes: D7322_00505 (A0A420W3L6)
  L-leucine + 2-oxoglutarate = 4-methyl-2-oxopentanoate + L-glutamate [RHEA:18321]
  L-valine + 2-oxoglutarate = 3-methyl-2-oxobutanoate + L-glutamate [RHEA:24813]
  L-isoleucine + 2-oxoglutarate = (S)-3-methyl-2-oxopentanoate + L-glutamate [RHEA:24801]
Step 4 of 4: branched-chain-amino-acid transaminase (EC 2.6.1.42). Genes: ilvE (D7322_01280, A0A420W513)
  L-isoleucine + 2-oxoglutarate = (S)-3-methyl-2-oxopentanoate + L-glutamate [RHEA:24801]
  L-valine + 2-oxoglutarate = 3-methyl-2-oxobutanoate + L-glutamate [RHEA:24813]
  L-leucine + 2-oxoglutarate = 4-methyl-2-oxopentanoate + L-glutamate [RHEA:18321]

Pathway: L-valine biosynthesis (amino-acid biosynthesis) in Sphingobacterium puteale.
